# Cell cycle organisation > germline development > gamete fusion > gamete interaction factor (EC1)

Organism: Malus domestica
Source: MapMan bin assignment (PLAZA 5.0)

Genes assigned to this bin (3):
- MD10G1029400
- MD01G1001000
- MD15G1340900

Identifier: 13.7.2.4
Parent bin: Cell cycle organisation > germline development > gamete fusion
